One subsystem of EMBL GEMs Tessaracoccus lapidicaptus IPBSL 7, a genome-scale metabolic model of Tessaracoccus lapidicaptus IPBSL 7: 14 reactions and 15 genes.
The model file names no subsystems; reactions are grouped by the subsystem or pathway that their identifiers have in BiGG, VMH, KEGG or MetaCyc, so a group may be only a fragment of its pathway.

reaction | equation | compartment | EC | gene rule | PMID
Homoserine O trans acetylase | Acetyl-CoA + L-Homoserine <-> CoA + O Acetyl L homoserine | cytosol | 2.3.1.31 | WP_068751421.1 and WP_068751422.1 | -
Metb1 | L-Cysteine + O Acetyl L homoserine -> Acetate + L-Cystathionine + H+ | cytosol | 2.5.1.48 | - | -
Cystathionine b-lyase | L-Cystathionine + H2O -> L-Homocysteine + Ammonium + Pyruvate | cytosol | 4.4.1.8 | WP_068751686.1 or WP_068752836.1 | -
Adenosylhomocysteinase | S-Adenosyl-L-homocysteine + H2O <-> Adenosine + L-Homocysteine | cytosol | 3.3.1.1 | WP_068750879.1 | -
Homocysteine S-methyltransferase | S-Adenosyl-L-methionine + L-Homocysteine -> S-Adenosyl-L-homocysteine + H+ + L-Methionine | cytosol | 2.1.1.10 | WP_078920093.1 | -
Cytosine 5 methyltransferase | S-Adenosyl-L-methionine + Cytosine <-> S-Adenosyl-L-homocysteine + H+ + 5-Methylcytosine | cytosol | 2.1.1.37 | - | -
Methionine adenosyltransferase | ATP + H2O + L-Methionine -> S-Adenosyl-L-methionine + Phosphate + Diphosphate | cytosol | 2.5.1.6 | WP_068751381.1 | -
Methionine oxidation (spontaneous) | Hydrogen peroxide + L-Methionine -> H2O + L-Methionine Sulfoxide | cytosol | - | none (spontaneous) | -
L-methionine-S-oxide reductase | L-Methionine Sulfoxide + Reduced thioredoxin -> H2O + L-Methionine + Oxidized thioredoxin | cytosol | 1.8.4.14 | (WP_068749542.1 and WP_078920413.1) or (WP_068749833.1 and WP_078920413.1) or (WP_068752714.1 and WP_078920413.1) | -
Methionine oxidation 2 (spontaneous) | Hydrogen peroxide + L-Methionine -> H2O + L-methionine-R-sulfoxide | cytosol | - | none (spontaneous) | -
L-methionine-R-sulfoxide reductase | L-methionine-R-sulfoxide + Reduced thioredoxin -> H2O + L-Methionine + Oxidized thioredoxin | cytosol | 1.8.4.14 | WP_068752031.1 | -
Methionine synthase | 5-Methyltetrahydrofolate + L-Homocysteine -> H+ + L-Methionine + 5,6,7,8-Tetrahydrofolate | cytosol | 2.1.1.13 | WP_068751387.1 or WP_078920208.1 | -
Homoserine O-succinyltransferase | L-Homoserine + Succinyl-CoA -> CoA + O-Succinyl-L-homoserine | cytosol | 2.3.1.46 | - | -
O-succinylhomoserine lyase (L-cysteine) | L-Cysteine + O-Succinyl-L-homoserine -> L-Cystathionine + H+ + Succinate | cytosol | 2.5.1.48 | WP_068751522.1 | -

Subsystem: Methionine Metabolism